Organism: Janthinobacterium agaricidamnosum. Proteins placed by automatic annotation (unreviewed entries).

Sub-pathway: D-glycero-alpha-D-manno-heptose 7-phosphate and D-glycero-beta-D-manno-heptose 7-phosphate from sedoheptulose 7-phosphate
Step 1 of 1: D-sedoheptulose-7-phosphate isomerase (EC 5.3.1.28). Genes: gmhA (D9M09_12595, A0A3G2E9E0), gmhA (D9M09_26475, A0A3G2EGF9)
  2 D-sedoheptulose 7-phosphate = D-glycero-alpha-D-manno-heptose 7-phosphate + D-glycero-beta-D-manno-heptose 7-phosphate [RHEA:27489]

Pathway: D-glycero-D-manno-heptose 7-phosphate biosynthesis (carbohydrate biosynthesis) in Janthinobacterium agaricidamnosum.
